UDP-alpha-D-glucuronate biosynthesis in Erythrobacter sanguineus

Class: Nucleotide-sugar biosynthesis. Proteins placed by automatic annotation (unreviewed entries).

Sub-pathway: UDP-alpha-D-glucuronate from UDP-alpha-D-glucose
Step 1 of 1: UDP-glucose 6-dehydrogenase (EC 1.1.1.22). Genes: SAMN02745193_00629 (A0A1M7RYI0)
  UDP-alpha-D-glucose + 2 NAD(+) + H2O = UDP-alpha-D-glucuronate + 2 NADH + 3 H(+) [RHEA:23596]
